Methylglyoxal degradation in Colwellia psychrerythraea

Class: Secondary metabolite metabolism. Proteins placed by automatic annotation (unreviewed entries).

Sub-pathway: (R)-lactate from methylglyoxal
Step 2 of 2: hydroxyacylglutathione hydrolase (EC 3.1.2.6). Genes: gloB (ND2E_4349, A0A099KBD5)
  an S-(2-hydroxyacyl)glutathione + H2O = a 2-hydroxy carboxylate + glutathione + H(+) [RHEA:21864]
